# Tma7
Organism: Mus musculus (translated from human by orthology)
Evidence: text mining, prediction, high-throughput screens or automatic expansion of pathway diagrams; not curated as such by hand
Identifier: Q8K003
Protein name: Translation machinery-associated protein 7

Text-mined or predicted regulation:
- Transcription factors without a cited paper, each regulates transcription of Tma7: Cebpa, Ets1, Fos [PAZAR, DoRothEA confidence D]; Ctcf [ENCODE-proximal]; Nr2c2 [JASPAR, ReMap, DoRothEA confidence C]